7,8-dihydroneopterin triphosphate biosynthesis in Ciconia maguari

Class: Cofactor biosynthesis. Proteins placed by automatic annotation (unreviewed entries).

Sub-pathway: 7,8-dihydroneopterin triphosphate from GTP
Step 1 of 1: GTP cyclohydrolase I (EC 3.5.4.16). Genes: Gch1 (CICMAG_R01838, A0A7L0AY30)
  GTP + H2O = 7,8-dihydroneopterin 3'-triphosphate + formate + H(+) [RHEA:17473]
